Propanoate metabolism in Carnobacterium maltaricum ATCC 35586
Subsystem of AGORA2 Carnobacterium maltaricum ATCC 35586, a genome-scale metabolic model of Carnobacterium maltaricum ATCC 35586, version 2.01. It holds 4 reactions and 5 genes.
Reactions are grouped by the subsystem they have in other AGORA2 strains.

1. Acetoacetyl Coenzyme A:Acetate Coa-Transferase, EC 6.2.1.16
   Acetoacetate + ATP + CoA -> Acetoacetyl-CoA + AMP + Diphosphate  (cytoplasm)
   Genes: unknown gene and (KQG_RS0109610 or KQG_RS0110330)

2. 2-Oxobutanoate formate lyase, EC 2.3.1.54
   2-Oxobutanoate + CoA -> Formate + Propanoyl-CoA  (cytoplasm)
   Genes: KQG_RS0110710

3. Phosphate acetyltransferase, EC 2.3.1.8
   phosphate + Propanoyl-CoA -> CoA + Propanoyl phosphate  (cytoplasm)
   Genes: KQG_RS0115875

4. Propionate kinase, EC 2.7.2.1
   ADP + Propanoyl phosphate <-> ATP + Propionate  (cytoplasm)
   Genes: KQG_RS0103230

Genes: KQG_RS0109610, KQG_RS0110330, KQG_RS0110710, KQG_RS0103230, KQG_RS0115875